IMP biosynthesis via de novo pathway in Streptomyces natalensis ATCC 27448

Class: Purine metabolism. Proteins placed by automatic annotation (unreviewed entries).

Sub-pathway: IMP from 5-formamido-1-(5-phospho-D-ribosyl)imidazole-4-carboxamide
Step 1 of 1: IMP cyclohydrolase (EC 3.5.4.10); phosphoribosylaminoimidazolecarboxamide formyltransferase (EC 2.1.2.3). Genes: purH (SNA_36490, A0A0D7CE94)
  IMP + H2O = 5-formamido-1-(5-phospho-D-ribosyl)imidazole-4-carboxamide [RHEA:18445]
  (6R)-10-formyltetrahydrofolate + 5-amino-1-(5-phospho-beta-D-ribosyl)imidazole-4-carboxamide = 5-formamido-1-(5-phospho-D-ribosyl)imidazole-4-carboxamide + (6S)-5,6,7,8-tetrahydrofolate [RHEA:22192]

Sub-pathway: N(1)-(5-phospho-D-ribosyl)glycinamide from 5-phospho-alpha-D-ribose 1-diphosphate
Step 1 of 2: amidophosphoribosyltransferase (EC 2.4.2.14). Genes: purF (SNA_03625, A0A0D7CTN5)
  5-phospho-beta-D-ribosylamine + L-glutamate + diphosphate = 5-phospho-alpha-D-ribose 1-diphosphate + L-glutamine + H2O [RHEA:14905]
Step 2 of 2: phosphoribosylamine--glycine ligase (EC 6.3.4.13). Genes: purD (SNA_03545, A0A0D7CU45)
  5-phospho-beta-D-ribosylamine + glycine + ATP = N(1)-(5-phospho-beta-D-ribosyl)glycinamide + ADP + phosphate + H(+) [RHEA:17453]

Sub-pathway: N(2)-formyl-N(1)-(5-phospho-D-ribosyl)glycinamide from N(1)-(5-phospho-D-ribosyl)glycinamide (10-formyl THF route)
Step 1 of 1: phosphoribosylglycinamide formyltransferase 1 (EC 2.1.2.2). Genes: purN (SNA_36495, A0A0D7CE77)
  N(1)-(5-phospho-beta-D-ribosyl)glycinamide + (6R)-10-formyltetrahydrofolate = N(2)-formyl-N(1)-(5-phospho-beta-D-ribosyl)glycinamide + (6S)-5,6,7,8-tetrahydrofolate + H(+) [RHEA:15053]

Sub-pathway: 5-amino-1-(5-phospho-D-ribosyl)imidazole from N(2)-formyl-N(1)-(5-phospho-D-ribosyl)glycinamide
Step 1 of 2: phosphoribosylformylglycinamidine synthase (EC 6.3.5.3). Genes: purS (SNA_03605, A0A0D7CTK3), purL (SNA_03615, A0A0D7CU55)
  N(2)-formyl-N(1)-(5-phospho-beta-D-ribosyl)glycinamide + L-glutamine + ATP + H2O = 2-formamido-N(1)-(5-O-phospho-beta-D-ribosyl)acetamidine + L-glutamate + ADP + phosphate + H(+) [RHEA:17129]
Step 1 of 2: phosphoribosylformylglycinamidine synthase (EC 6.3.5.3); glutaminase (EC 3.5.1.2). Genes: purQ (SNA_03610, A0A0D7CUS4)
  N(2)-formyl-N(1)-(5-phospho-beta-D-ribosyl)glycinamide + L-glutamine + ATP + H2O = 2-formamido-N(1)-(5-O-phospho-beta-D-ribosyl)acetamidine + L-glutamate + ADP + phosphate + H(+) [RHEA:17129]
  L-glutamine + H2O = L-glutamate + NH4(+) [RHEA:15889]
Step 2 of 2: phosphoribosylformylglycinamidine cyclo-ligase (EC 6.3.3.1). Genes: purM (SNA_03630, A0A0D7CTK7)
  2-formamido-N(1)-(5-O-phospho-beta-D-ribosyl)acetamidine + ATP = 5-amino-1-(5-phospho-beta-D-ribosyl)imidazole + ADP + phosphate + H(+) [RHEA:23032]

Sub-pathway: 5-amino-1-(5-phospho-D-ribosyl)imidazole-4-carboxylate from 5-amino-1-(5-phospho-D-ribosyl)imidazole (N5-CAIR route)
Step 1 of 2: 5-(carboxyamino)imidazole ribonucleotide synthase (EC 6.3.4.18). Genes: purK (SNA_04055, A0A0D7CTC4)
  5-amino-1-(5-phospho-beta-D-ribosyl)imidazole + hydrogencarbonate + ATP = 5-carboxyamino-1-(5-phospho-D-ribosyl)imidazole + ADP + phosphate + 2 H(+) [RHEA:19317]
Step 2 of 2: 5-(carboxyamino)imidazole ribonucleotide mutase (EC 5.4.99.18). Genes: purE (SNA_04050, A0A0D7CS70)
  5-carboxyamino-1-(5-phospho-D-ribosyl)imidazole + H(+) = 5-amino-1-(5-phospho-D-ribosyl)imidazole-4-carboxylate [RHEA:13193]

Sub-pathway: 5-amino-1-(5-phospho-D-ribosyl)imidazole-4-carboxamide from 5-amino-1-(5-phospho-D-ribosyl)imidazole-4-carboxylate
Step 1 of 2: phosphoribosylaminoimidazolesuccinocarboxamide synthase (EC 6.3.2.6). Genes: purC (SNA_03560, A0A0D7CTJ7)
  5-amino-1-(5-phospho-D-ribosyl)imidazole-4-carboxylate + L-aspartate + ATP = (2S)-2-[5-amino-1-(5-phospho-beta-D-ribosyl)imidazole-4-carboxamido]succinate + ADP + phosphate + 2 H(+) [RHEA:22628]
Step 2 of 2: adenylosuccinate lyase (EC 4.3.2.2). Genes: SNA_17450 (A0A0D7CKT4)
  (2S)-2-[5-amino-1-(5-phospho-beta-D-ribosyl)imidazole-4-carboxamido]succinate = 5-amino-1-(5-phospho-beta-D-ribosyl)imidazole-4-carboxamide + fumarate [RHEA:23920]
  N(6)-(1,2-dicarboxyethyl)-AMP = fumarate + AMP [RHEA:16853]

Sub-pathway: formate from 10-formyl-5,6,7,8-tetrahydrofolate
Step 1 of 1: formyltetrahydrofolate deformylase (EC 3.5.1.10). Genes: purU (SNA_36740, A0A0D7CDW5)
  (6R)-10-formyltetrahydrofolate + H2O = (6S)-5,6,7,8-tetrahydrofolate + formate + H(+) [RHEA:19833]
